EMBL GEMs Methylotenera mobilis JLW8: Cysteine Metabolism
Organism: Methylotenera mobilis JLW8
11 reactions and 17 genes.
The model file names no subsystems; reactions are grouped by the subsystem or pathway that their identifiers have in BiGG, VMH, KEGG or MetaCyc, so a group may be only a fragment of its pathway.

1. Alanyl aminopeptidase (cys-gly) (AMPTASECG), EC 3.4.13.18
   Cys-Gly + H2O => L-Cysteine + Glycine  (cytosol)
   Genes: WP_015832612.1 or WP_015832633.1 or WP_015833142.1

2. Cysteine desulfurase (CYSDSF)
   L-Cysteine => L-Alanine + Sulfur  (cytosol)
   Genes: WP_015832612.1

3. Sulfate adenyltransferase (SADT2), EC 2.7.7.4
   ATP + GTP + H2O + Sulfate => Adenosine 5'-phosphosulfate + GDP + Phosphate + Diphosphate  (cytosol)
   Genes: WP_015831283.1 or (WP_015831946.1 and WP_015831947.1)

4. Adenylyl-sulfate kinase (ADSK), EC 2.7.1.25
   Adenosine 5'-phosphosulfate + ATP => ADP + H+ + 3'-Phosphoadenylyl sulfate  (cytosol)
   Genes: WP_015832733.1 or (WP_015831946.1 and WP_015831947.1)

5. Phosphoadenylyl-sulfate reductase (thioredoxin) (PAPSR), EC 1.8.4.8
   3'-Phosphoadenylyl sulfate + Reduced thioredoxin => 2 H+ + Adenosine 3',5'-bisphosphate + Sulfite + Oxidized thioredoxin  (cytosol)
   Genes: WP_015831682.1 or WP_015832964.1

6. 3',5'-bisphosphate nucleotidase (BPNT), EC 3.1.3.7
   H2O + Adenosine 3',5'-bisphosphate => AMP + Phosphate  (cytosol)
   Genes: WP_015832029.1

7. Phosphoadenylyl-sulfate reductase (glutaredoxin) (PAPSR2), EC 1.8.4.8
   Glutaredoxin (reduced) + 3'-Phosphoadenylyl sulfate => Glutaredoxin (oxidized) + 2 H+ + Adenosine 3',5'-bisphosphate + Sulfite  (cytosol)
   Genes: WP_015831260.1 or WP_015831513.1

8. Serine O-acetyltransferase (SERAT), EC 2.3.1.30
   Acetyl-CoA + L-Serine <=> O-Acetyl-L-serine + CoA  (cytosol)
   Genes: WP_015831744.1 or WP_015832609.1

9. Cysteine synthase (CYSS), EC 2.5.1.65
   O-Acetyl-L-serine + Hydrogen sulfide => Acetate + L-Cysteine + H+  (cytosol)
   Genes: WP_015831652.1 or WP_015831742.1

10. O-acetyl-L-serine sulfhydrylase (SLCYSS), EC 2.5.1.47
   O-Acetyl-L-serine + Thiosulfate => Acetate + S-Sulfo-L-cysteine  (cytosol)
   Genes: WP_015831652.1 or WP_015831875.1

11. S-sulfo-L-cysteine sulfite lyase (SCYSSL)
   2 Reduced glutathione + S-Sulfo-L-cysteine => L-Cysteine + Oxidized glutathione + H+ + Sulfite  (cytosol)